Organism: Oropetium thomaeum
Source: MapMan bin assignment (PLAZA 5.0)

Genes assigned to this bin (14):
Ot_Chr10_g24167 Ot_Chr10_gn30262 Ot_Chr1_g21070 Ot_Chr1_gn30730 Ot_Chr4_g00391 Ot_Chr4_g00392 Ot_Chr4_gn34877 Ot_Chr6_g12179 Ot_Chr6_gn37139 Ot_Chr6_gn37140 Ot_Chr7_g16655 Ot_Chr7_g16656 Ot_Chr7_gn38013 Ot_Chr7_gn38014

MapMan bin: Solute transport > carrier-mediated transport > MFS superfamily > SP family > polyol/monosaccharide transporter (PLT)
Identifier: 24.2.2.1.7
Parent bin: Solute transport > carrier-mediated transport > MFS superfamily > SP family
